XMP biosynthesis via de novo pathway in Poecilia mexicana

Class: Purine metabolism. Proteins placed by automatic annotation (unreviewed entries).

Sub-pathway: XMP from IMP
Step 1 of 1: IMP dehydrogenase (EC 1.1.1.205). Genes: IMPDH (A0A3B3WKA5)
  IMP + NAD(+) + H2O = XMP + NADH + H(+) [RHEA:11708]
